Organism: Thyridium curvatum. Proteins placed by automatic annotation (unreviewed entries).

Other members. Genes: E0L32_009853 (A0A507AQ92)

Pathway: S-adenosylmethioninamine biosynthesis (amine and polyamine biosynthesis) in Thyridium curvatum.
